MapMan bin: Protein biosynthesis > translation elongation > eEF1 aminoacyl-tRNA binding factor activity > aminoacyl-tRNA binding factor (eEF1A)
Species: Musa acuminata
Database: MapMan bin assignment (PLAZA 5.0)
Identifier: 17.5.1.1
Parent bin: Protein biosynthesis > translation elongation > eEF1 aminoacyl-tRNA binding factor activity

Genes assigned to this bin (10):
Ma03_g18930, Ma06_g03730, Ma06_g05650, Ma06_g24410, Ma06_g24420, Ma07_g15390, Ma10_g01340, Ma10_g13420, Ma10_g22900, Ma10_g30390
